Hexose metabolism in Microvirga vignae

Class: Carbohydrate metabolism. Proteins placed by automatic annotation (unreviewed entries).

Member: aldose 1-epimerase (EC 5.1.3.3). Genes: AA309_00485 (A0A0H1RQN2)
  alpha-D-glucose = beta-D-glucose [RHEA:10264]
